MapMan bin: Vesicle trafficking > exocytic trafficking > Exocyst complex > component SEC3
Species: Saccharum spontaneum
Database: MapMan bin assignment (PLAZA 5.0)
Identifier: 22.5.1.2
Parent bin: Vesicle trafficking > exocytic trafficking > Exocyst complex

Genes assigned to this bin (6):
- Sspon.01G0026400-1A
- Sspon.05G0015860-2C
- Sspon.01G0023660-1A
- Sspon.05G0015860-1A
- Sspon.01G0026400-2D
- Sspon.01G0023660-2B
